Assembly of pre-replication complex

Organism: Arabidopsis halleri
Source: Plant Reactome R-AHA-9640882

Inferred computationally, by protein orthology, from the curated rice pathway; names of forms and residue numbers follow that pathway's proteins.

Parent pathway: G1/S transition

Steps:

1. Binding of ORC at replication origin
Inputs: ATP + ORC1-6 + origin of replication
Outputs: Origin of replication:ORC1-6
Takes place in: nucleoplasm
Where:
  ORC1-6 = complex of Homologues of ORC1, g03683, g00101, g14496, g04233, Ghost homologue of ORC6
  Homologues of ORC1 = any of g29653, g20104
  Origin of replication:ORC1-6 = complex of ORC1-6, origin of replication

Members (6): g00101, g03683, g04233, g14496, g20104, g29653